A KEGG organism pathway
Organism: Pseudomonas atacamensis (Prokaryotes > Bacteria > other Gammaproteobacteria > Pseudomonas)
Derived from the reference map by orthology, which does not show that the pathway is active here.
Only part of this genome's gene assignments is listed here.

## Reaction sequence 1
(1) D-Fructose 6-phosphate <=> D-Mannose 6-phosphate. D-Mannose 6-phosphate <=> D-Fructose 6-phosphate (R00772, EC 5.3.1.8). Catalysed by mannose-1-phosphate guanylyltransferase / mannose-6-phosphate isomerase: JWU58_00730, JWU58_22805.
(2) D-Mannose 6-phosphate <=> D-Mannose 1-phosphate (R01818, EC 5.4.2.8). Catalysed by phosphomannomutase / phosphoglucomutase: JWU58_01455.
(3) D-Mannose 1-phosphate => GDP-mannose. GTP + D-Mannose 1-phosphate <=> Diphosphate + GDP-mannose (R00885, EC 2.7.7.13). Catalysed by mannose-1-phosphate guanylyltransferase / mannose-6-phosphate isomerase: JWU58_00730, JWU58_22805.

## Reaction sequence 2
(1) GDP-mannose => GDP-4-dehydro-6-deoxy-D-mannose. GDP-mannose <=> GDP-4-dehydro-6-deoxy-D-mannose + H2O (R00888, EC 4.2.1.47). Catalysed by GDPmannose 4,6-dehydratase: gmd (JWU58_00735).
(2) GDP-4-dehydro-6-deoxy-D-mannose <=> GDP-6-deoxy-D-mannose. GDP-6-deoxy-D-mannose + NAD+ <=> GDP-4-dehydro-6-deoxy-D-mannose + NADH + H+ (R03397, EC 1.1.1.281). Catalysed by GDP-4-dehydro-6-deoxy-D-mannose reductase: JWU58_00740. Alternatively: GDP-6-deoxy-D-mannose + NADP+ <=> GDP-4-dehydro-6-deoxy-D-mannose + NADPH + H+ (R03399, EC 1.1.1.281). Catalysed by GDP-4-dehydro-6-deoxy-D-mannose reductase: JWU58_00740.

## Further reactions
- D-Fructose 1,6-bisphosphate => D-Fructose 6-phosphate. D-Fructose 1,6-bisphosphate + H2O <=> D-Fructose 6-phosphate + Orthophosphate (R00762, EC 3.1.3.11). Catalysed by fructose-1,6-bisphosphatase I: JWU58_25625.
- D-Fructose 1,6-bisphosphate <=> D-Glyceraldehyde 3-phosphate. D-Fructose 1,6-bisphosphate <=> Glycerone phosphate + D-Glyceraldehyde 3-phosphate (R01068, EC 4.1.2.13). Catalysed by fructose-bisphosphate aldolase, class II: fba (JWU58_02755).
- D-Glyceraldehyde 3-phosphate <=> Glycerone phosphate (R01015, EC 5.3.1.1). Catalysed by triosephosphate isomerase (TIM): JWU58_23645.
- D-Fructose 1-phosphate <=> Glycerone phosphate + D-Glyceraldehyde (R02568, EC 4.1.2.13). Catalysed by fructose-bisphosphate aldolase, class II: fba.
- D-Fructose 1-phosphate => D-Fructose 1,6-bisphosphate. ATP + D-Fructose 1-phosphate <=> ADP + D-Fructose 1,6-bisphosphate (R13203, EC 2.7.1.56). Catalysed by 1-phosphofructokinase: pfkB (JWU58_23530).
- D-Fructose => D-Fructose 1-phosphate. Protein N(pi)-phospho-L-histidine + D-Fructose <=> Protein histidine + D-Fructose 1-phosphate (R03232, EC 2.7.1.202). Catalysed by fructose PTS system EIIBC or EIIC component: JWU58_23525.
- GDP-mannose => GDP-D-mannuronate. GDP-mannose + H2O + 2 NAD+ <=> GDP-D-mannuronate + 2 NADH + 2 H+ (R00880, EC 1.1.1.132). Catalysed by GDP-mannose 6-dehydrogenase: JWU58_22750.
- GDP-D-mannuronate => (beta-D-Mannuronate)n. GDP-D-mannuronate + (beta-D-Mannuronate)n <=> (beta-D-Mannuronate)n + GDP (R08692, EC 2.4.1.33). Catalysed by mannuronan synthase: alg8 (JWU58_22755).
- (beta-D-Mannuronate)n <=> (Alginate)n (R08693, EC 5.1.3.37). Catalysed by mannuronan 5-epimerase: algG (JWU58_22775).
- alpha-D-Glucose <=> D-Fructose (R00878, EC 5.3.1.5). Catalysed by xylose isomerase: xylA (JWU58_16005).

Name of this pathway: Fructose and mannose metabolism - Pseudomonas atacamensis
KEGG pathway pata00051
Class: Metabolism > Carbohydrate metabolism

## Modules complete in this genome
- GDP-Man biosynthesis, Fru-6P => GDP-Man (M01000)
- GDP-D-Rha biosynthesis, GDP-Man => GDP-D-Rha (M01018)
